Path2Models BMID000000141818: Retinol metabolism
Organism: Acinetobacter sp. (strain JCM 1667 / KCTC 23045 / DR1)
2 reactions and 2 genes.
The model assigns no subsystems; reactions are grouped by the KEGG pathway of their KEGG reaction, so a group may be only a fragment of its pathway. Arrows are two-way because the pipeline did not curate directions.

1. retinol:NAD+ oxidoreductase (MNXR4592_i), EC 1.1.1.1, 1.1.1.105
   H(+) + NADH(2-) + retinal <-> all-trans-retinol + NAD(+)  (intracellular)
   Genes: AOLE_RS03750 [AOLE_03630] or AOLE_RS09850 [AOLE_09790]
   KEGG R02124

2. retinol: NADP+ oxidoreductase (MNXR4593_i), EC 1.1.1.-, 1.1.1.105, 1.1.1.300
   H(+) + retinal + NADPH <-> all-trans-retinol + NADP(+)  (intracellular)
   Genes: AOLE_RS03750 [AOLE_03630] or AOLE_RS09850 [AOLE_09790]
   KEGG R08379

Genes: AOLE_RS03750, AOLE_RS09850